One subsystem of phaeogem Hapterophycus canaliculatus MALE, a genome-scale metabolic model of Hapterophycus canaliculatus: 3 reactions and 20 genes.

1. S-Adenosyl-L-homocysteine homocysteinylribohydrolase
   S-adenosyl-L-homocysteine + H2O → S-ribosyl-L-homocysteine + adenine  (cytosol)
   Genes: (H_canaliculatus_M_contigs11547_1_1 and H_canaliculatus_M_contigs4508_1_1 and H_canaliculatus_M_contigs32402_1_1 and H_canaliculatus_M_contigs4139_1_2) or (H_canaliculatus_M_contigs22593_1_1)

2. cystathionine gamma-lyase
   L-cystathionine + H2O → L-cysteine + 2-oxobutanoate + ammonium  (cytosol)
   Genes: (H_canaliculatus_M_contigs20563_1_1) or (H_canaliculatus_M_contigs9656_1_1) or (H_canaliculatus_M_contigs7551_1_1) or (H_canaliculatus_M_contigs46483_1_1) or (H_canaliculatus_M_contigs1894_1_1) or (H_canaliculatus_M_contigs17727_1_1 and H_canaliculatus_M_contigs7551_1_1) or (H_canaliculatus_M_contigs35617_1_1)

3. serine O-acetyltransferase
   L-serine + acetyl-CoA → O-acetyl-L-serine + CoA  (cytosol)
   Genes: (H_canaliculatus_M_contigs963_3_1) or (H_canaliculatus_M_contigs64966_1_1) or (H_canaliculatus_M_contigs16595_1_1) or (H_canaliculatus_M_contigs35515_1_1) or (H_canaliculatus_M_contigs24269_1_1) or (H_canaliculatus_M_contigs64966_1_1 and H_canaliculatus_M_contigs35515_1_1) or (H_canaliculatus_M_contigs1804_1_1) or (H_canaliculatus_M_contigs30953_1_1) or (H_canaliculatus_M_contigs36043_2_1)

Genes: H_canaliculatus_M_contigs11547_1_1, H_canaliculatus_M_contigs4508_1_1, H_canaliculatus_M_contigs32402_1_1, H_canaliculatus_M_contigs4139_1_2, H_canaliculatus_M_contigs22593_1_1, H_canaliculatus_M_contigs20563_1_1, H_canaliculatus_M_contigs9656_1_1, H_canaliculatus_M_contigs7551_1_1, H_canaliculatus_M_contigs46483_1_1, H_canaliculatus_M_contigs1894_1_1, H_canaliculatus_M_contigs17727_1_1, H_canaliculatus_M_contigs35617_1_1, H_canaliculatus_M_contigs963_3_1, H_canaliculatus_M_contigs64966_1_1, H_canaliculatus_M_contigs16595_1_1, H_canaliculatus_M_contigs35515_1_1, H_canaliculatus_M_contigs24269_1_1, H_canaliculatus_M_contigs1804_1_1, H_canaliculatus_M_contigs30953_1_1, H_canaliculatus_M_contigs36043_2_1

Subsystem: L-cysteine biosynthesis VI (reverse transsulfuration)